FMN biosynthesis in Streptomyces auratus AGR0001

Class: Cofactor biosynthesis. Proteins placed by automatic annotation (unreviewed entries).

Sub-pathway: FMN from riboflavin (ATP route)
Step 1 of 1: riboflavin kinase (EC 2.7.1.26); FAD synthase (EC 2.7.7.2). Genes: SU9_025625 (J2K597)
  riboflavin + ATP = FMN + ADP + H(+) [RHEA:14357]
  FMN + ATP + H(+) = FAD + diphosphate [RHEA:17237]
